Organism: Citrus clementina
Source: MapMan bin assignment (PLAZA 5.0)

ATR-ATRIP sensor complex (4):
Ciclev10003500m.g, Ciclev10003621m.g, LOC18034260, LOC18040947

9-1-1 sensor complex (12):
LOC18036231, LOC18036078, LOC18040419, Ciclev10027055m.g, LOC18036129, Ciclev10027054m.g, Ciclev10026188m.g, LOC18043603, Ciclev10026990m.g, Ciclev10027644m.g, Ciclev10027407m.g, LOC18036283

9-1-1 complex recruiting factor (1):
- LOC18037347 (cell cycle checkpoint protein RAD17)

Factor (1):
LOC18042851

MapMan bin: DNA damage response > DNA damage sensing and signalling > DNA damage checkpoint activation
Identifier: 14.1.3
Parent bin: DNA damage response > DNA damage sensing and signalling
Child terms with annotated genes: DNA damage response > DNA damage sensing and signalling > DNA damage checkpoint activation > ATR-ATRIP DNA damage sensor complex (4); DNA damage response > DNA damage sensing and signalling > DNA damage checkpoint activation > 9-1-1 DNA damage sensor complex (12); DNA damage response > DNA damage sensing and signalling > DNA damage checkpoint activation > 9-1-1 complex recruiting factor (RAD17) (1); DNA damage response > DNA damage sensing and signalling > DNA damage checkpoint activation > checkpoint activation factor (MEI1) (1)
